S-adenosyl-L-methionine biosynthesis in Eubacterium ruminantium

Class: Amino-acid biosynthesis. Proteins placed by automatic annotation (unreviewed entries).

Sub-pathway: S-adenosyl-L-methionine from L-methionine
Step 1 of 1: methionine adenosyltransferase (EC 2.5.1.6). Genes: metK (SAMN02745110_00643, A0A1T4L3Q9)
  L-methionine + ATP + H2O = S-adenosyl-L-methionine + phosphate + diphosphate [RHEA:21080]
